Aminobenzoate degradation in Bifidobacteriaceae bacterium N170
Subsystem of 2021364.4 (emmamglass/Gardnerella_Pangenome), a genome-scale metabolic model of Bifidobacteriaceae bacterium N170. It holds 3 reactions and 3 genes.
The model file names no subsystems; reactions are grouped by the subsystem or pathway that their identifiers have in BiGG, VMH, KEGG or MetaCyc, so a group may be only a fragment of its pathway.
Gene identifiers with a prefix, such as vei:Veis_0353, appear to be sequence matches in KEGG and can belong to other species.

1. Acylamide aminohydrolase, EC 3.5.1.4
   Benzamide + H2O => Benzoate + NH3  (cytosol)
   Genes: vei:Veis_0353 or lagg:B0E33_10030

2. nitrosobenzene:NADP+ oxidoreductase, EC 1.7.1.-
   Nitrobenzol + NADPH + H+ <=> Nitrosobenzene + H2O + NADP  (cytosol)
   Genes: ag:AAK26512

3. hydroxylaminobenzene:NADP+ oxidoreductase, EC 1.7.1.-
   NADPH + H+ + Nitrosobenzene <=> N-Hydroxyarylamine + NADP  (cytosol)
   Genes: ag:AAK26512

Genes: vei:Veis_0353, lagg:B0E33_10030, ag:AAK26512